Organism: Potamotrygon motoro. Proteins placed by automatic annotation (unreviewed entries).

Sub-pathway: phosphatidylglycerol from CDP-diacylglycerol
Step 1 of 2: CDP-diacylglycerol--glycerol-3-phosphate 1-phosphatidyltransferase (EC 2.7.8.5). Genes: PGS (A0A5J6SD50)
  a CDP-1,2-diacyl-sn-glycerol + sn-glycerol 3-phosphate = a 1,2-diacyl-sn-glycero-3-phospho-(1'-sn-glycero-3'-phosphate) + CMP + H(+) [RHEA:12593]

Pathway: phosphatidylglycerol biosynthesis (phospholipid metabolism) in Potamotrygon motoro.
